Pathway: glycogen storage disease  type Ia pathway
Species: Ictidomys tridecemlineatus
Database: Rat Genome Database Pathway Ontology annotations
Description: One of the two forms of the type I glycogen storage disease pathway involving glucose-6-phosphate, here due to mutations in glucose-6-phosphatase. It is characterized by the accumulation of glycogen in particular organs and tissues.
Identifier: PW:0001992
Synonyms: glycogen storage disease pathway, type IA
Parent terms: is a glycogen storage disease pathway
Evidence codes: ISO sequence orthology

Genes annotated directly: ISO from SMPDB (21):
LOC101967759, Pgam2, Gpi, Pck1, Fbp1, Tpi1, Pc, Slc2a2, Aldoa, Eno1, Slc37a4, Bpgm, Pank1, Hk2, G6pc1, Pgam1, Slc25a11, Pgm1, Mdh2, Gapdh, Mpc1
